Phosphatidylethanolamine biosynthesis in Runella aurantiaca

Class: Phospholipid metabolism. Proteins placed by automatic annotation (unreviewed entries).

Sub-pathway: phosphatidylethanolamine from CDP-diacylglycerol
Step 2 of 2: phosphatidylserine decarboxylase (EC 4.1.1.65). Genes: psd (DVG78_28650, A0A369I2L3)
  a 1,2-diacyl-sn-glycero-3-phospho-L-serine + H(+) = a 1,2-diacyl-sn-glycero-3-phosphoethanolamine + CO2 [RHEA:20828]
